Glycine, serine, alanine, and threonine metabolism in Actinoplanes globisporus DSM 43857
Subsystem of EMBL GEMs Actinoplanes globisporus DSM 43857, a genome-scale metabolic model of Actinoplanes globisporus DSM 43857. It holds 3 reactions and 4 genes.
The model file names no subsystems; reactions are grouped by the subsystem or pathway that their identifiers have in BiGG, VMH, KEGG or MetaCyc, so a group may be only a fragment of its pathway.

1. HSDx, EC 1.1.1.3
   L-Homoserine + NAD+ <=> L-Aspartate 4-semialdehyde + H+ + NADH  (cytosol)
   Genes: WP_026206052.1

2. L-allo-Threonine Aldolase, EC 4.1.2.5
   L-Allo-threonine => Acetaldehyde + Glycine  (cytosol)
   Genes: WP_020512147.1 or WP_020516759.1

3. Threonine aldolase, EC 4.1.2.5
   L-Threonine => Acetaldehyde + Glycine  (cytosol)
   Genes: WP_020512147.1 or WP_020513238.1 or WP_020516759.1